EMBL GEMs Altererythrobacter atlanticus 26DY36: Lipids
Organism: Altererythrobacter atlanticus 26DY36
4 reactions and 1 gene.
The model file names no subsystems; reactions are grouped by the subsystem or pathway that their identifiers have in BiGG, VMH, KEGG or MetaCyc, so a group may be only a fragment of its pathway.

- Acetyl-CoA + Decanoyl CoA <=> 3-Oxododecanoyl-CoA + CoA in the cytosol. Acetyl CoA C acyltransferase  decanoyl CoA (EC 2.3.1.16), no gene assigned.
- Acetyl-CoA + Dodecanoyl CoA n C120CoA <=> 3-Oxotetradecanoyl-CoA + CoA in the cytosol. Acetyl CoA C acyltransferase  dodecanoyl CoA, no gene assigned.
- NAD+ + Decanoyl CoA <=> Trans-Dec-2-enoyl-CoA + H+ + NADH in the cytosol. Acyl CoA dehydrogenase  decanoyl CoA (EC 1.1.1, 1.3.99.3), encoded by WP_046904427.1.
- NAD+ + Dodecanoyl CoA n C120CoA <=> H+ + NADH + Trans Dodec 2 enoyl CoA in the cytosol. Acyl CoA dehydrogenase  dodecanoyl CoA, encoded by WP_046904427.1.